EMBL GEMs Rhodobacter capsulatus SB 1003: Glycolysis / Gluconeogenesis
Organism: Rhodobacter capsulatus SB 1003
20 reactions and 28 genes.
The model file names no subsystems; reactions are grouped by the subsystem or pathway that their identifiers have in BiGG, VMH, KEGG or MetaCyc, so a group may be only a fragment of its pathway.

reaction | equation | compartment | EC | gene rule | PMID
ENO: Enolase | D-Glycerate 2-phosphate ⇌ H2O + Phosphoenolpyruvate | cytosol | 4.2.1.11 | eno [WP_013067439_1] | -
PYK: Pyruvate kinase | ADP + H+ + Phosphoenolpyruvate → ATP + Pyruvate | cytosol | 2.7.1.40 | RCAP_RS02140 [WP_013066165_1] or fabF [WP_013067404_1] or pyk [WP_013068854_1] | -
LDH_L: L-lactate dehydrogenase | L-Lactate + NAD+ ⇌ H+ + NADH + Pyruvate | cytosol | 1.1.1.27 | RCAP_RS04095 [WP_013066561_1] | -
POR_syn: Pyruvate-ferredoxin oxidoreductase | CoA + Pyruvate + 2 Oxidized ferredoxin → Acetyl-CoA + CO2 + H+ + 2 Reduced ferredoxin | cytosol | 1.2.7.1, 1.2.7.11 | nifJ [WP_013067452_1] | -
FBA: Fructose-bisphosphate aldolase | D-Fructose 1,6-bisphosphate ⇌ Dihydroxyacetone phosphate + Glyceraldehyde 3-phosphate | cytosol | 4.1.2.13 | RCAP_RS08460 [WP_013067431_1] or fba [WP_013067554_1] or lsrF [WP_013068579_1] | -
TPI: Triose-phosphate isomerase | Dihydroxyacetone phosphate ⇌ Glyceraldehyde 3-phosphate | cytosol | 5.3.1.1 | tpiA [WP_013067322_1] or RCAP_RS08465 [WP_013067432_1] | -
GAPD: Glyceraldehyde-3-phosphate dehydrogenase | Glyceraldehyde 3-phosphate + NAD+ + Phosphate ⇌ 3-Phospho-D-glyceroyl phosphate + H+ + NADH | cytosol | 1.2.1.59 | gap [WP_013067555_1] or gap [WP_013067869_1] | -
PGK: Phosphoglycerate kinase | 3-Phospho-D-glycerate + ATP ⇌ 3-Phospho-D-glyceroyl phosphate + ADP | cytosol | 2.7.2.3 | RCAP_RS08465 [WP_013067432_1] | -
FBP: Fructose-bisphosphatase | D-Fructose 1,6-bisphosphate + H2O → D-Fructose 6-phosphate + Phosphate | cytosol | 3.1.3.11 | RCAP_RS09100 [WP_013067558_1] or glpX [WP_013068759_1] | -
PGI: Glucose-6-phosphate isomerase | D-Glucose 6-phosphate ⇌ D-Fructose 6-phosphate | cytosol | 5.3.1.9 | WP_013068115.1 | -
GCCc: Glycine-cleavage complex | NAD+ + Dihydrolipolprotein → H+ + NADH + Lipoylprotein | cytosol | 1.8.1.4 | - | -
HEX1: Hexokinase (D-glucose:ATP) | ATP + D-Glucose → ADP + D-Glucose 6-phosphate + H+ | cytosol | 2.7.1.2 | RCAP_RS00095 [WP_013065766_1] or RCAP_RS08770 [WP_013067492_1] or RCAP_RS16025 [WP_013068942_1] or RCAP_RS18175 [WP_044033734_1] | -
PEPCK_re: PEPCK re | GTP + Oxaloacetate → CO2 + GDP + Phosphoenolpyruvate | cytosol | 4.1.1.32 | RCAP_RS14045 [WP_013068544_1] | -
PGM: Phosphoglycerate mutase | D-Glycerate 2-phosphate ⇌ 3-Phospho-D-glycerate | cytosol | 5.4.2.12 | gpmI [WP_013065824_1] or RCAP_RS02925 [WP_013066324_1] | -
GLBRAN2: 1,4-alpha-glucan branching enzyme (glycogen -> bglycogen) | Glycogen → Branching glycogen | cytosol | 2.4.1.18 | glgB [WP_013067565_1] | -
GLCP2: Glycogen phosphorylase | Branching glycogen + Phosphate → D-Glucose 1-phosphate | cytosol | 2.4.1.1 | RCAP_RS09140 [WP_013067566_1] | -
GLGC: Glucose-1-phosphate adenylyltransferase | ATP + D-Glucose 1-phosphate + H+ → ADPglucose + Diphosphate | cytosol | 2.7.7.27 | galU [WP_013065872_1] or glgC [WP_013067564_1] | -
GLCS1: Glycogen synthase (ADPGlc) | ADPglucose → ADP + Glycogen + H+ | cytosol | 2.4.1.21 | glgA [WP_013067563_1] | -
GLCP: Glycogen phosphorylase | Glycogen + Phosphate → D-Glucose 1-phosphate | cytosol | - | RCAP_RS09140 [WP_013067566_1] | -
GLDBRAN2: Glycogen debranching enzyme (bglycogen -> glycogen) | Branching glycogen → Glycogen | cytosol | 2.4.1.18 | glgX [WP_013067562_1] | -